# Inositol phosphate metabolism - Oceanirhabdus sp. W0125-5
KEGG pathway ocw00562
Organism: Oceanirhabdus sp. W0125-5 (Prokaryotes > Bacteria > Clostridia > Oceanirhabdus)
Genes are placed on KEGG's reference pathway by orthology. The organism may not use every step.
Only part of this genome's gene assignments is listed here.
Class: Metabolism > Carbohydrate metabolism

[Reactions]
Glycerone phosphate => D-Glyceraldehyde 3-phosphate. D-Glyceraldehyde 3-phosphate <=> Glycerone phosphate (R01015, EC 5.3.1.1). Catalysed by triosephosphate isomerase (TIM): tpiA (OW730_08650).
